EMBL GEMs Acidihalobacter prosperus DSM 5130: Membrane Lipid Metabolism
Organism: Acidihalobacter prosperus DSM 5130
48 reactions and 20 genes.
The model file names no subsystems; reactions are grouped by the subsystem or pathway that their identifiers have in BiGG, VMH, KEGG or MetaCyc, so a group may be only a fragment of its pathway.

1. Acyl-CoA dehydrogenase (octanoyl-CoA), EC 1.3.99.3
   FAD + Octanoyl-CoA (n-C8:0CoA) <-> FADH2 + Trans-Oct-2-enoyl-CoA  (cytosol)

2. 3-hydroxyacyl-CoA dehydratase (3-hydroxyoctanoyl-CoA), EC 4.2.1.74
   (S)-3-Hydroxyoctanoyl-CoA <-> H2O + Trans-Oct-2-enoyl-CoA  (cytosol)
   Genes: WP_038091992.1

3. Acyl-CoA dehydrogenase (dodecanoyl-CoA), EC 1.3.99.3
   Dodecanoyl-CoA (n-C12:0CoA) + FAD -> Trans-Dodec-2-enoyl-CoA + FADH2  (cytosol)

4. 3-hydroxyacyl-CoA dehydratase (3-hydroxydodecanoyl-CoA), EC 4.2.1.74
   (S)-3-Hydroxydodecanoyl-CoA <-> Trans-Dodec-2-enoyl-CoA + H2O  (cytosol)
   Genes: WP_038091992.1

5. 3-cis-2-trans-enoyl-CoA isomerase, EC 5.3.3.8
   Tetradecenoyl-CoA (n-C14:1CoA) <-> Trans-Tetradec-2-enoyl-CoA  (cytosol)
   Genes: WP_038089637.1 or WP_038091992.1

6. 3-hydroxyacyl-CoA dehydratase (3-hydroxytetradecanoyl-CoA), EC 4.2.1.74
   (S)-3-Hydroxytetradecanoyl-CoA <-> H2O + Trans-Tetradec-2-enoyl-CoA  (cytosol)
   Genes: WP_038091992.1

7. 3-cis-2-trans-enoyl-CoA isomerase, EC 5.3.3.8
   Hexadecenoyl-CoA (n-C16:1CoA) <-> Trans-Hexadec-2-enoyl-CoA  (cytosol)
   Genes: WP_038089637.1 or WP_038091992.1

8. 3-hydroxyacyl-CoA dehydratase (3-hydroxyhexadecanoyl-CoA), EC 4.2.1.74
   (S)-3-Hydroxyhexadecanoyl-CoA <-> H2O + Trans-Hexadec-2-enoyl-CoA  (cytosol)
   Genes: WP_038091992.1

9. 3-cis-2-trans-enoyl-CoA isomerase, EC 5.3.3.8
   Octadecenoyl-CoA (n-C18:1CoA) <-> Trans-Octadec-2-enoyl-CoA  (cytosol)
   Genes: WP_038089637.1 or WP_038091992.1

10. 3-hydroxyacyl-CoA dehydratase (3-hydroxyoctadecanoyl-CoA), EC 4.2.1.134
   (S)-3-Hydroxyoctadecanoyl-CoA <-> H2O + Trans-Octadec-2-enoyl-CoA  (cytosol)
   Genes: WP_038091992.1

11. 3-hydroxyacyl-CoA dehydratase (3-hydroxybutanoyl-CoA), EC 4.2.1.55
   (S)-3-Hydroxybutanoyl-CoA <-> Crotonoyl-CoA + H2O  (cytosol)
   Genes: WP_038091992.1

12. 3-hydroxyacyl-CoA dehydratase (3-hydroxydecanoyl-CoA), EC 4.2.1.74
   (S)-3-Hydroxydecanoyl-CoA <-> Trans-Dec-2-enoyl-CoA + H2O  (cytosol)
   Genes: WP_038091992.1

13. Acyl-CoA dehydrogenase (decanoyl-CoA), EC 1.3.99.3
   Decanoyl-CoA (n-C10:0CoA) + FAD <-> Trans-Dec-2-enoyl-CoA + FADH2  (cytosol)

14. 3-hydroxyacyl-CoA dehydrogenase (acetoacetyl-CoA), EC 1.1.1.35
   (S)-3-Hydroxybutanoyl-CoA + NAD+ -> Acetoacetyl-CoA + H+ + NADH  (cytosol)
   Genes: WP_038089637.1 or WP_065089132.1

15. Acetyl-CoA C-acetyltransferase, EC 2.3.1.9
   2 Acetyl-CoA <-> Acetoacetyl-CoA + CoA  (cytosol)
   Genes: WP_038091994.1

16. 3-ketoacyl-CoA thiolase, EC 2.3.1.9
   Acetoacetyl-CoA + CoA -> 2 Acetyl-CoA  (cytosol)
   Genes: WP_065089075.1

17. Acetyl-CoA C-acyltransferase (butanoyl-CoA) (r), EC 2.3.1.9
   Acetyl-CoA + Butanoyl-CoA <-> 3-Oxohexanoyl-CoA + CoA  (cytosol)
   Genes: WP_038091994.1

18. 3-hydroxyacyl-CoA dehydrogenase (3-oxohexanoyl-CoA), EC 1.1.1.35
   3-Oxohexanoyl-CoA + H+ + NADH <-> (S)-3-Hydroxyhexanoyl-CoA + NAD+  (cytosol)

19. 3-hydroxyacyl-CoA dehydratase (3-hydroxyhexanoyl-CoA), EC 4.2.1.74
   (S)-3-Hydroxyhexanoyl-CoA <-> H2O + Trans-Hex-2-enoyl-CoA  (cytosol)
   Genes: WP_038091992.1

20. 3-hydroxyacyl-CoA dehydrogenase (3-oxohexanoyl-CoA), EC 1.1.1.35
   (S)-3-Hydroxyhexanoyl-CoA + NAD+ -> 3-Oxohexanoyl-CoA + H+ + NADH  (cytosol)
   Genes: WP_038089637.1 or WP_065089132.1

21. Acetyl-CoA C-acyltransferase (hexanoyl-CoA) (r), EC 2.3.1.9
   Acetyl-CoA + Hexanoyl-CoA (n-C6:0CoA) <-> 3-Oxooctanoyl-CoA + CoA  (cytosol)
   Genes: WP_038091994.1

22. Acetyl-CoA C-acyltransferase (octanoyl-CoA) (r), EC 2.3.1.9
   Acetyl-CoA + Octanoyl-CoA (n-C8:0CoA) <-> 3-Oxodecanoyl-CoA + CoA  (cytosol)
   Genes: WP_038091994.1

23. Acetyl-CoA C-acyltransferase (dodecanoyl-CoA) (r), EC 2.3.1.9
   Acetyl-CoA + Dodecanoyl-CoA (n-C12:0CoA) <-> 3-Oxotetradecanoyl-CoA + CoA  (cytosol)
   Genes: WP_038091994.1

24. Acetyl-CoA C-acyltransferase (tetradecanoyl-CoA) (r), EC 2.3.1.9
   Acetyl-CoA + Tetradecanoyl-CoA (n-C14:0CoA) <-> 3-Oxohexadecanoyl-CoA + CoA  (cytosol)
   Genes: WP_038091994.1

25. Acetyl-CoA acyltransferase (hexadecanoyl-CoA), (r)
   3-Oxooctadecanoyl-CoA + CoA <-> Acetyl-CoA + Palmitoyl-CoA (n-C16:0CoA)  (cytosol)
   Genes: WP_038091994.1

26. Acetyl-CoA carboxylase, EC 6.4.1.2
   Acetyl-CoA + ATP + Bicarbonate -> ADP + H+ + Malonyl-CoA + Phosphate  (cytosol)
   Genes: WP_038091481.1 and WP_038091962.1 and WP_038092428.1 and WP_065089566.1

27. Malonyl-CoA-ACP transacylase, EC 2.3.1.86
   Acyl carrier protein + Malonyl-CoA <-> CoA + Malonyl-[acyl-carrier protein]  (cytosol)
   Genes: WP_038086388.1 or (WP_038086388.1 and WP_038086394.1)

28. Fatty acid biosynthesis (n-C12:0)
   Acetoacetyl-ACP + 14 H+ + 4 Malonyl-[acyl-carrier protein] + 10 NADPH -> 4 Acyl carrier protein + 4 CO2 + Dodecanoyl-ACP (n-C12:0ACP) + 5 H2O + 10 NADP+  (cytosol)
   Genes: (WP_038086391.1 and WP_038086398.1 and WP_038093714.1 and WP_065089044.1) or (WP_038086391.1 and WP_038086398.1 and WP_065089044.1 and WP_082954410.1) or (WP_038086391.1 and WP_038093714.1 and WP_065089044.1 and WP_065089557.1) or (WP_038086391.1 and WP_065089044.1 and WP_065089557.1 and WP_082954410.1)

29. Acetyl-CoA ACP transacylase, EC 2.3.1.86
   Acyl carrier protein + Acetyl-CoA <-> Acetyl-ACP + CoA  (cytosol)
   Genes: WP_038086613.1 or WP_065089511.1 or WP_065089557.1 or (WP_038086394.1 and WP_038086613.1)

30. Beta-ketoacyl-ACP synthase, EC 2.3.1.86
   Acetyl-ACP + H+ + Malonyl-[acyl-carrier protein] -> Acyl carrier protein + Acetoacetyl-ACP + CO2  (cytosol)
   Genes: WP_038086398.1 or WP_065089511.1 or WP_065089557.1

31. Fatty acid biosynthesis (n-C14:0)
   Acetoacetyl-ACP + 17 H+ + 5 Malonyl-[acyl-carrier protein] + 12 NADPH -> 5 Acyl carrier protein + 5 CO2 + 6 H2O + Myristoyl-ACP (n-C14:0ACP) + 12 NADP+  (cytosol)
   Genes: (WP_038086391.1 and WP_038086398.1 and WP_038093714.1 and WP_065089044.1) or (WP_038086391.1 and WP_038086398.1 and WP_065089044.1 and WP_082954410.1) or (WP_038086391.1 and WP_038093714.1 and WP_065089044.1 and WP_065089557.1) or (WP_038086391.1 and WP_065089044.1 and WP_065089557.1 and WP_082954410.1)

32. Fatty acid biosynthesis (n-C14:1)
   Acetoacetyl-ACP + 16 H+ + 5 Malonyl-[acyl-carrier protein] + 11 NADPH -> 5 Acyl carrier protein + 5 CO2 + 6 H2O + 11 NADP+ + Cis-tetradec-7-enoyl-[acyl-carrier protein] (n-C14:1)  (cytosol)
   Genes: WP_038086391.1 and WP_038093714.1 and WP_065089044.1 and WP_065089557.1 and WP_082954410.1

33. Fatty acid biosynthesis (n-C16:0)
   Acetoacetyl-ACP + 20 H+ + 6 Malonyl-[acyl-carrier protein] + 14 NADPH -> 6 Acyl carrier protein + 6 CO2 + 7 H2O + 14 NADP+ + Palmitoyl-ACP (n-C16:0ACP)  (cytosol)
   Genes: (WP_038086391.1 and WP_038086398.1 and WP_038093714.1 and WP_065089044.1) or (WP_038086391.1 and WP_038086398.1 and WP_065089044.1 and WP_082954410.1) or (WP_038086391.1 and WP_038093714.1 and WP_065089044.1 and WP_065089557.1) or (WP_038086391.1 and WP_065089044.1 and WP_065089557.1 and WP_082954410.1)

34. Fatty acid biosynthesis (n-C16:1)
   Acetoacetyl-ACP + 19 H+ + 6 Malonyl-[acyl-carrier protein] + 13 NADPH -> 6 Acyl carrier protein + 6 CO2 + 7 H2O + Cis-hexadec-9-enoyl-[acyl-carrier protein] (n-C16:1) + 13 NADP+  (cytosol)
   Genes: WP_038086391.1 and WP_038093714.1 and WP_065089044.1 and WP_065089557.1 and WP_082954410.1

35. Fatty acid biosynthesis (n-C18:1)
   Acetoacetyl-ACP + 22 H+ + 7 Malonyl-[acyl-carrier protein] + 15 NADPH -> 7 Acyl carrier protein + 7 CO2 + 8 H2O + 15 NADP+ + Cis-octadec-11-enoyl-[acyl-carrier protein] (n-C18:1)  (cytosol)
   Genes: WP_038086391.1 and WP_038086398.1 and WP_038093714.1 and WP_065089044.1 and WP_065089557.1 and WP_082954410.1

36. 3-hydroxy-myristoyl-ACP synthesis
   Dodecanoyl-ACP (n-C12:0ACP) + 2 H+ + Malonyl-[acyl-carrier protein] + NADPH -> (R)-3-Hydroxytetradecanoyl-[acyl-carrier protein] + Acyl carrier protein + CO2 + NADP+  (cytosol)
   Genes: (WP_038086391.1 and WP_038086398.1) or (WP_038086391.1 and WP_065089557.1)

37. Beta-ketoacyl-ACP synthase (2), EC 2.3.1.180
   Acetyl-CoA + H+ + Malonyl-[acyl-carrier protein] -> Acetoacetyl-ACP + CO2 + CoA  (cytosol)
   Genes: WP_038086613.1 or WP_065089511.1

38. Malonyl-ACP decarboxylase, EC 4.1.1.87
   H+ + Malonyl-[acyl-carrier protein] -> Acetyl-ACP + CO2  (cytosol)
   Genes: WP_065089511.1 or WP_065089557.1

39. 3-hydroxyacyl-CoA dehydrogenase (3-oxooctanoyl-CoA), EC 1.1.1.35
   (S)-3-Hydroxyoctanoyl-CoA + NAD+ -> 3-Oxooctanoyl-CoA + H+ + NADH  (cytosol)
   Genes: WP_038089637.1 or WP_065089132.1

40. 3-hydroxyacyl-CoA dehydrogenase (3-oxodecanoyl-CoA), EC 1.1.1.35
   (S)-3-Hydroxydecanoyl-CoA + NAD+ -> 3-Oxodecanoyl-CoA + H+ + NADH  (cytosol)
   Genes: WP_038089637.1 or WP_065089132.1

41. 3-hydroxyacyl-CoA dehydrogenase (3-oxododecanoyl-CoA), EC 1.1.1.35
   (S)-3-Hydroxydodecanoyl-CoA + NAD+ -> 3-Oxododecanoyl-CoA + H+ + NADH  (cytosol)
   Genes: WP_038089637.1 or WP_065089132.1

42. Acetyl-CoA C-acyltransferase (decanoyl-CoA) (r), EC 2.3.1.9
   3-Oxododecanoyl-CoA + CoA -> Acetyl-CoA + Decanoyl-CoA (n-C10:0CoA)  (cytosol)
   Genes: WP_038091994.1

43. 3-hydroxyacyl-CoA dehydrogenase (3-oxotetradecanoyl-CoA), EC 1.1.1.35
   (S)-3-Hydroxytetradecanoyl-CoA + NAD+ -> 3-Oxotetradecanoyl-CoA + H+ + NADH  (cytosol)
   Genes: WP_038089637.1 or WP_065089132.1

44. 3-hydroxyacyl-CoA dehydrogenase (3-oxohexadecanoyl-CoA), EC 1.1.1.35
   (S)-3-Hydroxyhexadecanoyl-CoA + NAD+ -> 3-Oxohexadecanoyl-CoA + H+ + NADH  (cytosol)
   Genes: WP_038089637.1 or WP_065089132.1

45. CDP-Diacylglycerol pyrophostatase (Ecoli)
   H2O + 0.02 CDPdiacylglycerol (E coli) -> CMP + 2 H+ + 0.02 Phosphatidate (E.coli)  (cytosol)

46. CDP-Diacylglycerol synthetase (Ecoli)
   CTP + H+ + 0.02 Phosphatidate (E.coli) <-> Diphosphate + 0.02 CDPdiacylglycerol (E coli)  (cytosol)
   Genes: WP_038087057.1

47. 3-hydroxyacyl-CoA dehydrogenase (3-oxooctadecanoyl-CoA), peroxisomal, EC 1.1.1.35
   3-Oxooctadecanoyl-CoA + H+ + NADH <-> (S)-3-Hydroxyoctadecanoyl-CoA + NAD+  (cytosol)

48. 3-hydroxyacyl-CoA dehydrogenase (3-oxooctadecanoyl-CoA), EC 1.1.1.35
   (S)-3-Hydroxyoctadecanoyl-CoA + NAD+ -> 3-Oxooctadecanoyl-CoA + H+ + NADH  (cytosol)
   Genes: WP_038089637.1